# Naphthalene degradation - Agrobacterium tumefaciens H13-3
KEGG pathway agr00626
Organism: Agrobacterium tumefaciens H13-3 (Prokaryotes > Bacteria > Alphaproteobacteria > Agrobacterium)
The steps and any description are KEGG's general ones. This genome's genes are matched to them by orthology.
Class: Metabolism > Xenobiotics biodegradation and metabolism

## Reactions
1-Hydroxymethylnaphthalene => 1-Naphthaldehyde. 1-Hydroxymethylnaphthalene + NAD+ <=> 1-Naphthaldehyde + NADH + H+ (R06917, EC 1.1.1.1). Catalysed by alcohol dehydrogenase: adh (AGROH133_07554); S-(hydroxymethyl)glutathione dehydrogenase / alcohol dehydrogenase: adhC (AGROH133_06548); alcohol dehydrogenase, propanol-preferring: adhP (AGROH133_04112).
(2-Naphthyl)methanol => 2-Naphthaldehyde. (2-Naphthyl)methanol + NAD+ <=> 2-Naphthaldehyde + NADH + H+ (R06927, EC 1.1.1.1). Catalysed by alcohol dehydrogenase: adh; S-(hydroxymethyl)glutathione dehydrogenase / alcohol dehydrogenase: adhC; alcohol dehydrogenase, propanol-preferring: adhP.

## Other genes on the map
AGROH133_06409: alcohol dehydrogenase
